Pentose phosphate pathway in Rheinheimera mesophila

Class: Carbohydrate degradation. Proteins placed by automatic annotation (unreviewed entries).

Sub-pathway: D-ribose 5-phosphate from D-ribulose 5-phosphate (non-oxidative stage)
Step 1 of 1: ribose-5-phosphate isomerase (EC 5.3.1.6). Genes: rpiA (EIK76_04255, A0A3P3QPY2)
  aldehydo-D-ribose 5-phosphate = D-ribulose 5-phosphate [RHEA:14657]

Sub-pathway: D-glyceraldehyde 3-phosphate and beta-D-fructose 6-phosphate from D-ribose 5-phosphate and D-xylulose 5-phosphate (non-oxidative stage)
Step 2 of 3: transaldolase (EC 2.2.1.2). Genes: tal (EIK76_12220, A0A3P3QJ64), tal (EIK76_06140, A0A3P3QR14)
  D-sedoheptulose 7-phosphate + D-glyceraldehyde 3-phosphate = D-erythrose 4-phosphate + beta-D-fructose 6-phosphate [RHEA:17053]

Sub-pathway: D-ribulose 5-phosphate from D-glucose 6-phosphate (oxidative stage)
Step 1 of 3: glucose-6-phosphate dehydrogenase (NADP(+)) (EC 1.1.1.49); glucose-6-phosphate dehydrogenase [NAD(P)(+)] (EC 1.1.1.363). Genes: zwf (EIK76_00970, A0A3P3QQ94)
  D-glucose 6-phosphate + NADP(+) = 6-phospho-D-glucono-1,5-lactone + NADPH + H(+) [RHEA:15841]
Step 2 of 3: 6-phosphogluconolactonase (EC 3.1.1.31). Genes: pgl (EIK76_00975, A0A3P3QQF5)
  6-phospho-D-glucono-1,5-lactone + H2O = 6-phospho-D-gluconate + H(+) [RHEA:12556]
Step 3 of 3: phosphogluconate dehydrogenase (NADP(+)-dependent, decarboxylating) (EC 1.1.1.44). Genes: gndA (EIK76_01635, A0A3P3QQS5)
  6-phospho-D-gluconate + NADP(+) = D-ribulose 5-phosphate + CO2 + NADPH [RHEA:10116]
